Pathway: RNA polymerase - Pontivivens nitratireducens
KEGG pathway mon03020
Organism: Pontivivens nitratireducens (Prokaryotes > Bacteria > Alphaproteobacteria > Pontivivens)
Derived from the reference map by orthology, which does not show that the pathway is active here.
Class: Genetic Information Processing > Transcription

## Genes
  rpoB (G8E03_04670): DNA-directed RNA polymerase subunit beta [K03043; EC 2.7.7.6]
  rpoC (G8E03_04675): DNA-directed RNA polymerase subunit beta' [K03046; EC 2.7.7.6]
  G8E03_04835: DNA-directed RNA polymerase subunit alpha [K03040; EC 2.7.7.6]
  G8E03_13715: DNA-directed RNA polymerase subunit omega [K03060; EC 2.7.7.6]
